Organism: Bifidobacterium choloepi. Proteins placed by automatic annotation (unreviewed entries).

Member: UDP-glucose 4-epimerase (EC 5.1.3.2). Genes: galE (F6S87_02820, A0A6I5MY84)
  UDP-alpha-D-glucose = UDP-alpha-D-galactose [RHEA:22168]
Other members. Genes: galT (F6S87_07240, A0A6I5N3Y6)

Pathway: galactose metabolism (carbohydrate metabolism) in Bifidobacterium choloepi.
